Riboflavin/FAD biosynthesis in Alteracholeplasma palmae J233

Genome GCF_000968055.1 (Mycoplasmota); 1 of 12 orthologous groups present.

- RibF1, FAD synthase (COG0196; EC 2.7.7.2): BN854_RS04695 (WP_026660160.1, 301 aa)
Not found in this genome: ribA (COG0807), gch3 (COG2429), ArfB (COG1402), RibD1 (COG0117), RibD2 (COG1985), RibB (COG0108), RibE (COG0054), RibC (COG0307), RibCA (COG1731), RifK (COG1339), RibL (COG0615)
